L-valine biosynthesis in Allobosea psychrotolerans

Class: Amino-acid biosynthesis. Proteins placed by automatic annotation (unreviewed entries).

Sub-pathway: L-valine from pyruvate
Step 1 of 4: acetolactate synthase (EC 2.2.1.6). Genes: CYD53_101561 (A0A2S4MQK0), CYD53_101558 (A0A2S4MQL4)
  2 pyruvate + H(+) = (2S)-2-acetolactate + CO2 [RHEA:25249]
Step 2 of 4: ketol-acid reductoisomerase (NADP(+)) (EC 1.1.1.86); ketol-acid reductoisomerase [NAD(P)(+)] (EC 1.1.1.383). Genes: ilvC (CYD53_101567, A0A2S4MQL8)
  (2R)-2,3-dihydroxy-3-methylbutanoate + NADP(+) = (2S)-2-acetolactate + NADPH + H(+) [RHEA:22068]
  (2R,3R)-2,3-dihydroxy-3-methylpentanoate + NADP(+) = (S)-2-ethyl-2-hydroxy-3-oxobutanoate + NADPH + H(+) [RHEA:13493]
Step 3 of 4: dihydroxy-acid dehydratase (EC 4.2.1.9). Genes: ilvD (CYD53_12930, A0A2S4LTT6)
  (2R)-2,3-dihydroxy-3-methylbutanoate = 3-methyl-2-oxobutanoate + H2O [RHEA:24809]
  (2R,3R)-2,3-dihydroxy-3-methylpentanoate = (S)-3-methyl-2-oxopentanoate + H2O [RHEA:27694]
Step 3 of 4: dihydroxy-acid dehydratase (EC 4.2.1.9). Genes: ilvD (CYD53_115115, A0A2S4M153)
  (2R,3R)-2,3-dihydroxy-3-methylpentanoate = (S)-3-methyl-2-oxopentanoate + H2O [RHEA:27694]
  (2R)-2,3-dihydroxy-3-methylbutanoate = 3-methyl-2-oxobutanoate + H2O [RHEA:24809]
Step 4 of 4: branched-chain-amino-acid transaminase (EC 2.6.1.42). Genes: ilvE (CYD53_101226, A0A2S4MPZ4)
  L-isoleucine + 2-oxoglutarate = (S)-3-methyl-2-oxopentanoate + L-glutamate [RHEA:24801]
  L-valine + 2-oxoglutarate = 3-methyl-2-oxobutanoate + L-glutamate [RHEA:24813]
  L-leucine + 2-oxoglutarate = 4-methyl-2-oxopentanoate + L-glutamate [RHEA:18321]
